Cellular respiration > oxidative phosphorylation > cytochrome c oxidase complex > accessory assembly components > component SURF1
Oryza brachyantha, MapMan bin assignment (PLAZA 5.0)

Identifier: 2.4.5.2.8
Parent bin: Cellular respiration > oxidative phosphorylation > cytochrome c oxidase complex > accessory assembly components

Genes assigned to this bin (1):
- LOC102706823 (surfeit locus protein 1)
